indole-3-acetate inactivation VIII

Organism: Boechera stricta
Source: BstrictaCyc enzyme list, placed on PMN pathways by enzyme name (computationally predicted pathway/genome database)

Identifier: PWY-6219
Synonyms: IAA-amino acid conjugate biosynthesis; indole-3-acetyl-amino acid conjugate biosynthesis; IAA-amide conjugate biosynthesis
Pathway class: Indole-3-acetate Inactivation
Evidence in the reference record: experimental
References: PMID 15659623

Summary (from the reference record of this pathway):
Indole-3-acetic acid (IAA), a prevalent form of auxin, is an important phytohormone that affects many aspects of plant development throughout the whole plant life cycle. IAA also plays a crucial role in allowing plants to respond to the biotic and abiotic stimuli they encounter [PMID 15749753]. IAA is subject to a number of biochemical modifications that regulate its activity and allow plants to fine tune their levels of active auxin [PMID 15749753]. IAA can be conjugated to a number of amino acids through the activity of enzymes with structural similarity to the firefly luciferase family of adenylate forming enzymes [PMID 15659623]. Some of these amino acid modifications can be reversed through the activity of amido hydrolases [PMID 7792259, 10072397], suggesting that some compounds, such as IAA-alanine and IAA-leucine, are storage forms of auxin that can be metabolized to contribute to the pool of free auxin [PMID 15659623]. Other IAA-amino acid conjugates, such as IAA-aspartate, are targeted for further breakdown ([PMID 9733548] (see indole-3-acetate degradation IV) and act as intermediates in IAA catabolic pathways. Given the importance of auxin homeostatic maintenance, the transcripts encoding several IAA-amido synthetases are up-regulated in response to applications of free auxin (rev in [PMID 15659623]). Together with an array of other IAA-based modification pathways (see superpathway of indole-3-acetate conjugate biosynthesis), IAA-amino acid conjugation appears to play a vital role in regulating the active levels of a potent phytohormone.

Steps:
1. (indol-3-yl)acetate + L-phenylalanine + ATP => H+ + indole-3-acetyl-phenylalanine + AMP + diphosphate (EC 6.3; RXN-9084)
   enzyme: indole-3-acetyl-phenylalanine synthetase, encoded by Bostr.2199s0009, Bostr.7867s1598, Bostr.15697s0130, Bostr.7867s0546, Bostr.0597s0140, Bostr.27895s0163, Bostr.26833s0821, Bostr.2902s0071, Bostr.2902s0072, Bostr.13208s0043, Bostr.2902s0070
2. (indol-3-yl)acetate + L-valine + ATP => H+ + indole-3-acetyl-valine + AMP + diphosphate (EC 6.3; RXN-9083)
   enzyme: indole-3-acetyl-valine synthetase, encoded by Bostr.2199s0009, Bostr.7867s1598, Bostr.7867s0546, Bostr.27895s0163, Bostr.26833s0821
3. (indol-3-yl)acetate + L-glutamine + ATP => H+ + indole-3-acetyl-glutamine + AMP + diphosphate (EC 6.3; RXN-2948)
   enzyme: indole-3-acetyl-glutamine synthetase, encoded by Bostr.7867s1598, Bostr.15697s0130, Bostr.7867s0546, Bostr.0597s0140, Bostr.26833s0821, Bostr.2902s0071, Bostr.2902s0072, Bostr.13208s0043, Bostr.2902s0070
   follows step 1
4. (indol-3-yl)acetate + L-glutamate + ATP => H+ + indole-3-acetyl-glutamate + AMP + diphosphate (EC 6.3; RXN-2947)
   enzyme: indole-3-acetyl-glutamate synthetase, encoded by Bostr.2199s0009, Bostr.7867s1598, Bostr.15697s0130, Bostr.7867s0546, Bostr.0597s0140, Bostr.27895s0163, Bostr.26833s0821, Bostr.2902s0071, Bostr.2902s0072, Bostr.13208s0043, Bostr.2902s0070
   follows step 1, 2
5. (indol-3-yl)acetate + L-aspartate + ATP => H+ + indole-3-acetyl-L-aspartate + AMP + diphosphate (EC 6.3; RXN-2946)
   enzyme: indole-3-acetyl-aspartate synthetase, encoded by Bostr.2199s0009, Bostr.7867s1598, Bostr.15697s0130, Bostr.7867s0546, Bostr.0597s0140, Bostr.27895s0163, Bostr.26833s0821, Bostr.2902s0071, Bostr.2902s0072, Bostr.13208s0043, Bostr.2902s0070
   follows step 1, 2, 3
6. (indol-3-yl)acetate + L-alanine + ATP => H+ + indole-3-acetyl-L-alanine + AMP + diphosphate (EC 6.3; RXN-2944)
   enzyme: indole-3-acetyl-alanine synthetase, encoded by Bostr.15697s0130, Bostr.7867s0546, Bostr.0597s0140, Bostr.26833s0821, Bostr.2902s0071, Bostr.2902s0072, Bostr.13208s0043, Bostr.2902s0070
   follows step 1, 2, 3, 4
7. (indol-3-yl)acetate + L-leucine + ATP => H+ + indole-3-acetyl-L-leucine + diphosphate + AMP (EC 6.3; RXN-2945)
   no enzyme is linked to this step in the database
   follows step 1, 2, 3, 4, 5

Genes (11): Bostr.2199s0009, Bostr.7867s1598, Bostr.15697s0130, Bostr.7867s0546, Bostr.0597s0140, Bostr.27895s0163, Bostr.26833s0821, Bostr.2902s0071, Bostr.2902s0072, Bostr.13208s0043, Bostr.2902s0070
